Organism: Cicer arietinum ICC4958
Source: Carietinum_icc4958Cyc enzyme list, placed on PMN pathways by enzyme name (computationally predicted pathway/genome database)

Steps:
1. α,α-trehalose + H2O => β-D-glucopyranose + α-D-glucopyranose (EC 3.2.1.28; location: periplasm (sensu Gram-negative Bacteria), cytosol)
   enzyme: trehalase, encoded by Ca_15611, Ca_28768, Ca_29144
2. D-glucopyranose + ATP => D-glucopyranose 6-phosphate + ADP + H+ (EC 2.7.1.1, 2.7.1.2)
   enzyme: hexokinase, encoded by Ca_19183, Ca_13334, Ca_24176, Ca_26944, Ca_15645, Ca_08444, Ca_21792, Ca_23096
   enzyme: glucokinase, encoded by Ca_18330

Genes (12): Ca_15611, Ca_28768, Ca_29144, Ca_19183, Ca_13334, Ca_24176, Ca_26944, Ca_15645, Ca_08444, Ca_21792, Ca_18330, Ca_23096

This is the pathway trehalose degradation II (cytosolic)

Identifier: PWY0-1182
Pathway class: Trehalose Degradation
Linked pathways: α,α-trehalose -> trehalose biosynthesis I; β-D-glucose 6-phosphate -> glycolysis I (from glucose 6-phosphate)
Evidence in the reference record: experimental

Summary (from the reference record of this pathway):
General information: Until recently, the existence of α,α-trehalose (a disaccharide widespread among microorganisms and invertebrates and involved in stress protection, particularly with regard to desiccation, freezing, and heat stress), in vascular plants was under debate. However, trehalose has since been shown to be present in Arabidopsis [PMID 11161063, 11520870]. Trehalase, the enzyme activity that hydrolyses α,α-trehalose, is present in all organs of higher plants, with the highest activities in flowers. In Arabidopsis, trehalase activity is present in multiple tissues and it is particularly high in flowers [PMID 11161063]. In Arabidopsis, the formation of Clubroot, a disease characterized by stunted growth and by gall formation in the root system of infected plants, resulted in a strong increase in trehalase activity in the roots (including the hypocotyls) [PMID 12118885].
